Organism: Quercus lobata
Source: ValleyoakCyc enzyme list, placed on PMN pathways by enzyme name (computationally predicted pathway/genome database)

Reaction steps:
1. methylglyoxal + glutathione => (R)-S-lactoylglutathione (EC 4.4.1.5)
   enzyme: glyoxalase I, encoded by QL05P001328, QL05P052052, QL05P072967, QL06P002133, QL06P023771, QL06P033888, QL01P015669, QL01P015675, QL08P009590, QL02P043113, QL02P043628, QL12P029137
   follows step 2
2. (R)-S-lactoylglutathione + H2O => H+ + glutathione + (R)-lactate (EC 3.1.2.6)
   enzyme: Hydroxyacylglutathione hydrolase, encoded by QL08P065179, QL10P050921
3. a ubiquinone + (R)-lactate [in] => a ubiquinol + pyruvate [in] (EC 1.1.5.12; location: inner membrane (sensu Gram-negative Bacteria))
   enzyme: D-lactate dehydrogenase (quionone), encoded by QL07P026057, QL07P026067, QL07P026110, QL07P026138

Genes (18): QL05P001328, QL05P052052, QL05P072967, QL06P002133, QL06P023771, QL06P033888, QL01P015669, QL01P015675, QL08P009590, QL02P043113, QL02P043628, QL12P029137, GLY2, GLX2-1, QL07P026057, QL07P026067, QL07P026110, QL07P026138

The pathway described above is: methylglyoxal degradation I

Identifier: PWY-5386
Pathway class: Methylglyoxal Detoxification
Linked pathways: pyruvate -> pyruvate decarboxylation to acetyl CoA; methylglyoxal -> L-threonine degradation III (to methylglyoxal)
Evidence in the reference record: experimental

Summary (from the reference record of this pathway):
General Information: The glyoxalase system consists of two enzymes, lactoylglutathione lyase (glyoxalase I, EC 4.4.1.5) and hydroxyacylglutathione hydrolase (glyoxalase II, EC 3.1.2.6) that act coordinately to convert a variety of α-keto aldehydes into hydroxyacids in the presence of glutathione. Glyoxalase I, a Zn(II) or Ni(II) metalloprotein, is capable of forming (2-hydroxyacyl)-glutathione from a variety of α-ketoaldehydes in the presence of glutathione. These glutathione thiolesters are then hydrolyzed by glyoxalase II to form free hydroxyacids and simultaneously regenerate glutathione. The glyoxalase system has been found in all organisms studied to date; however, its exact role in the cell has still not been clearly defined. Although glyoxalase I and II can utilize a number of 2-oxoaldehydes, the primary physiological substrate of the glyoxalase system appears to be methylglyoxal (MG), a cytotoxic compound formed primarily as a byproduct of carbohydrate and lipid metabolism [PMID 2021650, 7213621, 8805566]. MG is both mutagenic and cytotoxic: it reacts with DNA to form modified guanylate residues and interstrand crosslinks; MG also reacts with proteins to form glycosylamine derivatives of arginine and lysine and hemithioacetals with cysteines. Therefore it has been postulated that one of the main roles of the glyoxalase system is the glutathione-based detoxification of MG.
